Organism: Sequoiadendron giganteum
Source: MapMan bin assignment (PLAZA 5.0)

Catalytic component (1):
SEGI_08657

Regulatory component (2):
SEGI_07527 SEGI_21395

MapMan bin: Cellular respiration > tricarboxylic acid cycle > isocitrate dehydrogenase heterodimer
Identifier: 2.3.3
Parent bin: Cellular respiration > tricarboxylic acid cycle
Child terms with annotated genes: Cellular respiration > tricarboxylic acid cycle > isocitrate dehydrogenase heterodimer > catalytic component (1); Cellular respiration > tricarboxylic acid cycle > isocitrate dehydrogenase heterodimer > regulatory component (2)
